# RNA processing > RNA surveillance > mRNA deadenylation-dependent decay > mRNA decapping complex

Organism: Brassica rapa
Source: MapMan bin assignment (PLAZA 5.0)

RNA processing > RNA surveillance > mRNA deadenylation-dependent decay > mRNA decapping complex > regulatory component DCP1 (3):
- BraA06t23748Z
- BraA08t35433Z
- BraA09t41938Z

RNA processing > RNA surveillance > mRNA deadenylation-dependent decay > mRNA decapping complex > hydrolase component DCP2 (7):
BraA04t16997Z, BraA04t16990Z, BraA04t16996Z, BraA04t16991Z, BraA10t44533Z, BraA04t16999Z, BraA04t16993Z

RNA processing > RNA surveillance > mRNA deadenylation-dependent decay > mRNA decapping complex > regulatory component DCP5 (2):
BraA07t29046Z, BraA08t34659Z

RNA processing > RNA surveillance > mRNA deadenylation-dependent decay > mRNA decapping complex > scaffold component VCS (2):
- BraA05t22432Z
- BraA05t22433Z

Identifier: 16.4.2.2
Parent bin: RNA processing > RNA surveillance > mRNA deadenylation-dependent decay
Child terms with annotated genes: RNA processing > RNA surveillance > mRNA deadenylation-dependent decay > mRNA decapping complex > regulatory component DCP1 (3); RNA processing > RNA surveillance > mRNA deadenylation-dependent decay > mRNA decapping complex > hydrolase component DCP2 (7); RNA processing > RNA surveillance > mRNA deadenylation-dependent decay > mRNA decapping complex > regulatory component DCP5 (2); RNA processing > RNA surveillance > mRNA deadenylation-dependent decay > mRNA decapping complex > scaffold component VCS (2)
